Pentose phosphate pathway in Hymenobacter setariae

Class: Carbohydrate degradation. Proteins placed by automatic annotation (unreviewed entries).

Sub-pathway: D-ribose 5-phosphate from D-ribulose 5-phosphate (non-oxidative stage)
Step 1 of 1: ribose-5-phosphate isomerase (EC 5.3.1.6). Genes: rpiA (FNT36_01730, A0A558C2C8)
  aldehydo-D-ribose 5-phosphate = D-ribulose 5-phosphate [RHEA:14657]

Sub-pathway: D-glyceraldehyde 3-phosphate and beta-D-fructose 6-phosphate from D-ribose 5-phosphate and D-xylulose 5-phosphate (non-oxidative stage)
Step 2 of 3: transaldolase (EC 2.2.1.2). Genes: tal (FNT36_11735, A0A558BUJ4), fsa (FNT36_02930, A0A558C2L9)
  D-sedoheptulose 7-phosphate + D-glyceraldehyde 3-phosphate = D-erythrose 4-phosphate + beta-D-fructose 6-phosphate [RHEA:17053]

Sub-pathway: D-ribulose 5-phosphate from D-glucose 6-phosphate (oxidative stage)
Step 1 of 3: glucose-6-phosphate dehydrogenase (NADP(+)) (EC 1.1.1.49); glucose-6-phosphate dehydrogenase [NAD(P)(+)] (EC 1.1.1.363). Genes: zwf (FNT36_01750, A0A558C1Z6)
  D-glucose 6-phosphate + NADP(+) = 6-phospho-D-glucono-1,5-lactone + NADPH + H(+) [RHEA:15841]
Step 2 of 3: 6-phosphogluconolactonase (EC 3.1.1.31). Genes: pgl (FNT36_01745, A0A558C1Z9)
  6-phospho-D-glucono-1,5-lactone + H2O = 6-phospho-D-gluconate + H(+) [RHEA:12556]
Step 3 of 3: phosphogluconate dehydrogenase (NADP(+)-dependent, decarboxylating) (EC 1.1.1.44). Genes: gndA (FNT36_01755, A0A558C2D2)
  6-phospho-D-gluconate + NADP(+) = D-ribulose 5-phosphate + CO2 + NADPH [RHEA:10116]
